Polyisoprenoid biosynthesis

Organism: Vigna radiata
Source: Plant Reactome R-VRA-1119367; GO: isoprenoid biosynthetic process (GO:0008299)

Inferred computationally, by protein orthology, from the curated rice pathway; names of forms and residue numbers follow that pathway's proteins.

Parent pathway: Secondary metabolism

Steps (the source gives no order):

Step 1. isopentenyl-diphosphate delta-isomerase
Reaction: IPPP => DMAPP
Location: plastid stroma
Catalysed by: LOC106759584, isopentenyl-diphosphate delta-isomerase activity (EC 5.3.3.2)
Where:
  IPPP = isopentenyl diphosphate(3-)
  DMAPP = prenyl diphosphate
Follows, from another pathway: 1-hydroxy-2-methyl-2-(E)-butenyl 4-diphosphate+NAD(P)H+H+->delta3-isopentenyl-PP+NAD(P)++H2O (in Methylerythritol phosphate pathway)

Step 2. a trans-polyisoprenyln-PP+delta3-isopentenyl-PP->a trans-polyisoprenyln-PP+diphosphate
Reaction: a trans-polyisoprenyln-PP + IPPP => a trans-polyisoprenyln-PP + PPi
Location: plastid stroma
Catalysed by: LOC106762491, transferase activity, transferring alkyl or aryl (other than methyl) groups (EC 2.5, 2.5.1)

Step 3. di-trans,poly-cis-decaprenylcistransferase
Reaction: a cis,trans-polyisoprenyln-PP + IPPP => a cis,trans-polyisoprenyln-PP + PPi
Location: plastid stroma
Catalysed by: Homologues of dehydrodolichyl diphosphate synthase (LOC_OS07G41680.1), transferase activity, transferring alkyl or aryl (other than methyl) groups (EC 2.5, 2.5.1)
Where:
  Homologues of dehydrodolichyl diphosphate synthase (LOC_OS07G41680.1) = any of LOC106769090, LOC106758039

Participating genes (4): LOC106758039, LOC106759584, LOC106762491, LOC106769090